D-glucarate degradation in Sodalis praecaptivus

Class: Carbohydrate acid metabolism. Proteins placed by automatic annotation (unreviewed entries).

Sub-pathway: 2,5-dioxopentanoate from D-glucarate
Step 1 of 2: glucarate dehydratase (EC 4.2.1.40). Genes: ygcX (Sant_3274, W0HWN0)
  D-glucarate = 5-dehydro-4-deoxy-D-glucarate + H2O [RHEA:14573]
